Valine, leucine, and isoleucine metabolism in Candidatus Soleaferrea massiliensis AP7
Subsystem of AGORA2 Candidatus Soleaferrea massiliensis AP7, a genome-scale metabolic model of Candidatus Soleaferrea massiliensis AP7, version 2.01. It holds 19 reactions and 12 genes.

reaction | equation | compartment | EC | gene rule | PMID
(R)-2,3-Dihydroxy-3-methylpentanoate:NADP+ oxidoreductase | (R)-2,3-Dihydroxy-3-methylpentanoate + Nicotinamide adenine dinucleotide phosphate <=> (R)-3-Hydroxy-3-methyl-2-oxopentanoate + proton + Nicotinamide adenine dinucleotide phosphate - reduced | cytosol | 1.1.1.86 | BN348_RS03670 | -
(S)-2-Aceto-2-hydroxybutanoate isomerase | (S)-2-Aceto-2-hydroxybutanoate <=> (R)-3-Hydroxy-3-methyl-2-oxopentanoate | cytosol | 1.1.1.86, 5.4.99.3 | BN348_RS03670 | -
dihydroxy-acid dehydratase (2,3-dihydroxy-3-methylbutanoate) | (R)-2,3-Dihydroxy-3-methylbutanoate => 3-methyl-2-oxobutanoate + Water | cytosol | 4.2.1.9 | BN348_RS10305 | -
3-methyl-2-oxobutanoate synthase | 3-Carboxy-3-hydroxy-4-methylpentanoate + Coenzyme A + proton <=> 3-methyl-2-oxobutanoate + Acetyl-CoA + Water | cytosol | 2.3.3.13, 4.1.3.12 | BN348_RS01470 | -
Valine Transaminase | 2-Oxoglutarate + L-valine <=> 3-methyl-2-oxobutanoate + L-glutamate | cytosol | 2.6.1.42, 2.6.1.6 | BN348_RS12115 | -
Isoleucine Transaminase | 2-Oxoglutarate + L-isoleucine <=> 3-methyl-2-oxopentanoate + L-glutamate | cytosol | 2.6.1.42 | BN348_RS12115 | -
2-oxoisovalerate dehydrogenase (acylating; 3-methyl-2-oxopentanoate) | 3-methyl-2-oxopentanoate + Coenzyme A + Nicotinamide adenine dinucleotide => 2-methylbutanoyl-CoA(4-) + Carbon dioxide + Nicotinamide adenine dinucleotide - reduced | cytosol | 1.2.1.25 | - | -
Leucine Transaminase | 2-Oxoglutarate + L-leucine <=> 4-methyl-2-oxopentanoate + L-glutamate | cytosol | 2.6.1.42, 2.6.1.6, 2.6.1.67 | BN348_RS12115 | -
2-oxoisovalerate dehydrogenase (acylating; 4-methyl-2-oxopentaoate) | 4-methyl-2-oxopentanoate + Coenzyme A + Nicotinamide adenine dinucleotide <=> Carbon dioxide + Isovaleryl-CoA + Nicotinamide adenine dinucleotide - reduced | cytosol | 1.2.1.25 | - | -
Dihydroxy-acid dehydratase (2,3-dihydroxy-3-methylpentanoate) | (R)-2,3-Dihydroxy-3-methylpentanoate => 3-methyl-2-oxopentanoate + Water | cytosol | 4.2.1.9 | BN348_RS10305 | -
3-isopropylmalate dehydrogenase (EC 1.1.1.85) | 3-Carboxy-2-hydroxy-4-methylpentanoate + Nicotinamide adenine dinucleotide <=> 3-Carboxy-4-methyl-2-oxopentanoate + proton + Nicotinamide adenine dinucleotide - reduced | cytosol | 1.1.1.85 | BN348_RS04790 or BN348_RS06390 | -
3-isopropylmalate dehydratase | 3-Carboxy-2-hydroxy-4-methylpentanoate <=> 2-Isopropylmaleate + Water | cytosol | 4.2.1.33 | BN348_RS12445 or BN348_RS12440 or (BN348_RS12440 and BN348_RS12445) | -
2-isopropylmalate hydratase | 2-Isopropylmaleate + Water <=> 3-Carboxy-3-hydroxy-4-methylpentanoate | cytosol | 4.2.1.33 | BN348_RS12445 or BN348_RS12440 or (BN348_RS12445 and BN348_RS12440) | -
ketol-acid reductoisomerase (2,3-dihydroxy-3-methylbutanoate) | (R)-2,3-Dihydroxy-3-methylbutanoate + Nicotinamide adenine dinucleotide phosphate <=> (S)-2-Acetolactate + proton + Nicotinamide adenine dinucleotide phosphate - reduced | cytosol | 1.1.1.86 | BN348_RS03670 | -
2-Acetolactate pyruvate-lyase (carboxylating) | (S)-2-Acetolactate + Thiamine diphosphate <=> Hydroxy ethyl Thiamin diphosphate + Pyruvate | cytosol | 2.2.1.6 | (BN348_RS06380 or BN348_RS03660) and (BN348_RS06375 or BN348_RS03655) | -
(S)-2-Aceto-2-hydroxybutanoate pyruvate-lyase (carboxylating) | 2-Oxobutanoate + Hydroxy ethyl Thiamin diphosphate <=> (S)-2-Aceto-2-hydroxybutanoate + Thiamine diphosphate | cytosol | 2.2.1.6 | (BN348_RS03660 or BN348_RS06380) and (BN348_RS03655 or BN348_RS06375) | -
pyruvatethiamin diphosphate acetaldehydetransferase | proton + Pyruvate + Thiamine diphosphate => Carbon dioxide + Hydroxy ethyl Thiamin diphosphate | cytosol | 2.2.1.6 | (BN348_RS06375 or BN348_RS03655) and (BN348_RS03660 or BN348_RS06380) | -
(S)-2-Acetolactate isomerase | (S)-2-Acetolactate <=> 2-Oxo-3-hydroxyisovalerate | cytosol | 5.4.99.3, 1.1.1.86 | BN348_RS03670 | -
ketol-acid reductoisomerase (2,3-dihydroxy-3-methylbutanoate) | (R)-2,3-Dihydroxy-3-methylbutanoate + Nicotinamide adenine dinucleotide phosphate <=> 2-Oxo-3-hydroxyisovalerate + proton + Nicotinamide adenine dinucleotide phosphate - reduced | cytosol | 1.1.1.86 | BN348_RS03670 | -

Genes: BN348_RS03670, BN348_RS01470, BN348_RS03660, BN348_RS06380, BN348_RS03655, BN348_RS06375, BN348_RS10305, BN348_RS12115, BN348_RS04790, BN348_RS06390, BN348_RS12445, BN348_RS12440